Organism: Eragrostis curvula
Source: MapMan bin assignment (PLAZA 5.0)

Genes assigned to this bin (1):
- EJB05_43948

MapMan bin: Protein biosynthesis > organelle machinery > mitochondrial ribosome > large ribosomal subunit proteome > component mtRPL6
Identifier: 17.7.1.1.7
Parent bin: Protein biosynthesis > organelle machinery > mitochondrial ribosome > large ribosomal subunit proteome
